Pathway: Glyoxylate and dicarboxylate metabolism - Vibrio iocasae
KEGG pathway vic00630
Organism: Vibrio iocasae (Prokaryotes > Bacteria > other Gammaproteobacteria > Vibrio)
Derived from the reference map by orthology, which does not show that the pathway is active here.
Only part of this genome's gene assignments is listed here.
Class: Metabolism > Carbohydrate metabolism

## Reactions
- Glycolate + Oxygen <=> Glyoxylate + Hydrogen peroxide (R00475, EC 1.1.3.15). Catalysed by glycolate dehydrogenase iron-sulfur subunit: glcF (SNR28_08375).
- Glycine => Ammonia. Glycine + Tetrahydrofolate + NAD+ <=> 5,10-Methylenetetrahydrofolate + Ammonia + CO2 + NADH + H+ (R01221, EC 1.4.1.27). Catalysed by glycine cleavage system P protein (glycine dehydrogenase): gcvP (SNR28_05830); dihydrolipoyl dehydrogenase: lpdA (SNR28_23360), SNR28_25220; glycine cleavage system T protein (aminomethyltransferase): gcvT (SNR28_05815); glycine cleavage system H protein: gcvH (SNR28_05825).
- Acetyl-CoA + Oxaloacetate <=> Citrate. Citrate + CoA <=> Acetyl-CoA + H2O + Oxaloacetate (R00351, EC 2.3.3.5). Catalysed by 2-methylcitrate synthase: prpC (SNR28_18075).
- (S)-Malate <=> Oxaloacetate. (S)-Malate + NAD+ <=> Oxaloacetate + NADH + H+ (R00342, EC 1.1.1.37). Catalysed by malate dehydrogenase: mdh (SNR28_11025).
- L-Glutamate => L-threo-3-Methylaspartate. L-threo-3-Methylaspartate <=> L-Glutamate (R00262, EC 5.4.99.1). Catalysed by methylaspartate mutase sigma subunit: glmS (SNR28_07870).
- Glycolate => Glyoxylate. Glycolate + Acceptor <=> Glyoxylate + Reduced acceptor (R00476, EC 1.1.99.14). Catalysed by glycolate dehydrogenase iron-sulfur subunit: glcF.
- L-Glutamate => L-Glutamine. ATP + L-Glutamate + Ammonia <=> ADP + Orthophosphate + L-Glutamine (R00253, EC 6.3.1.2). Catalysed by glutamine synthetase: glnA (SNR28_09885).
- D-Glycerate => 2-Phospho-D-glycerate. D-Glycerate + ATP <=> 2-Phospho-D-glycerate + ADP (R08572, EC 2.7.1.165). Catalysed by glycerate 2-kinase: SNR28_01100, SNR28_08260.
- Acetate => Acetyl-CoA. ATP + Acetate + CoA <=> AMP + Diphosphate + Acetyl-CoA (R00235, EC 6.2.1.1). Catalysed by acetyl-CoA synthetase: acs (SNR28_25425).
- N-Formylderivatives => Formate. N-Formyl-L-glutamate + H2O <=> Formate + L-Glutamate (R00525, EC 3.5.1.68). Catalysed by N-formylglutamate deformylase: hutG (SNR28_03965).
- N-Formylderivatives => Formate. 10-Formyltetrahydrofolate + H2O <=> Formate + Tetrahydrofolate (R00944, EC 3.5.1.10). Catalysed by formyltetrahydrofolate deformylase: purU (SNR28_13905).

## Modules complete in this genome
- Glyoxylate cycle (M00012)
- Glycine cleavage system (M00621)
